A KEGG organism pathway
Organism: Bradyrhizobium guangzhouense (Prokaryotes > Bacteria > Alphaproteobacteria > Bradyrhizobium)
Derived from the reference map by orthology, which does not show that the pathway is active here.
Only part of this genome's gene assignments is listed here.

## Reactions
* di-trans,poly-cis-Undecaprenyl diphosphate => di-trans,poly-cis-Undecaprenyl phosphate. di-trans,poly-cis-Undecaprenyl diphosphate + H2O <=> di-trans,poly-cis-Undecaprenyl phosphate + Orthophosphate (R05627, EC 3.6.1.27). Catalysed by undecaprenyl-diphosphatase: XH91_00665.
* N-Acetyl-alpha-D-glucosaminyl-diphospho-ditrans,octacis-undecaprenol + UDP-N-acetyl-D-mannosamine => N-Acetyl-beta-D-mannosaminyl-(1->4)-N-acetyl-alpha-D-glucosaminyl-diphospho-ditrans,octacis-undecaprenol. UDP-N-acetyl-D-mannosamine + N-Acetyl-alpha-D-glucosaminyl-diphospho-ditrans,octacis-undecaprenol <=> N-Acetyl-beta-D-mannosaminyl-(1->4)-N-acetyl-alpha-D-glucosaminyl-diphospho-ditrans,octacis-undecaprenol + UDP (R06129, EC 2.4.1.187). Catalysed by N-acetylglucosaminyldiphosphoundecaprenol N-acetyl-beta-D-mannosaminyltransferase: XH91_30600.

This pathway is Teichoic acid biosynthesis - Bradyrhizobium guangzhouense.
KEGG pathway bgz00552
Class: Metabolism > Glycan biosynthesis and metabolism
